Organism: Methanococcus maripaludis S2, genome GCF_000011585.1 (Euryarchaeota); 18 of 33 orthologous groups of one pathway present.

- RplA, Ribosomal protein L1 (COG0081): MMP_RS01405 (WP_011170204.1, 213 aa)
- RplB, Ribosomal protein L2 (COG0090): MMP_RS07945 (WP_011171490.1, 240 aa)
- RplC, Ribosomal protein L3 (COG0087): MMP_RS07930 (WP_011171487.1, 334 aa)
- RplD, Ribosomal protein L4 (COG0088): MMP_RS07935 (WP_011171488.1, 252 aa)
- RplE, Ribosomal protein L5 (COG0094): MMP_RS07265 (WP_011171356.1, 181 aa)
- RplF, Ribosomal protein L6P/L9E (COG0097): MMP_RS07280 (WP_011171359.1, 182 aa)
- RplJ, Ribosomal protein L10 (COG0244): MMP_RS01400 (WP_011170203.1, 335 aa)
- RplK, Ribosomal protein L11 (COG0080): MMP_RS07375 (WP_011171377.1, 159 aa)
- RplM, Ribosomal protein L13 (COG0102): MMP_RS06830 (WP_011171268.1, 137 aa)
- RplN, Ribosomal protein L14 (COG0093): MMP_RS07250 (WP_011171353.1, 132 aa)
- RplO, Ribosomal protein L15 (COG0200): MMP_RS07310 (WP_011171365.1, 143 aa)
- RplP, Ribosomal protein L16/L10AE (COG0197): MMP_RS06640 (WP_011171233.1, 173 aa)
- RplR, Ribosomal protein L18 (COG0256): MMP_RS07295 (WP_011171362.1, 193 aa)
- RplV, Ribosomal protein L22 (COG0091): MMP_RS07220 (WP_011171347.1, 153 aa)
- RplW, Ribosomal protein L23 (COG0089): MMP_RS07940 (WP_011171489.1, 86 aa)
- RplX, Ribosomal protein L24 (COG0198): MMP_RS07255 (WP_011171354.1, 119 aa)
- RpmC, Ribosomal protein L29 (COG0255): MMP_RS07230 (WP_011171349.1, 71 aa)
- RpmD, Ribosomal protein L30/L7E (COG1841): MMP_RS07305 (WP_011171364.1, 154 aa)
Not found in this genome: RplI (COG0359), RplL (COG0222), RplQ (COG0203), RplS (COG0335), RplT (COG0292), RplU (COG0261), RplY (COG1825), RpmA (COG0211), RpmB (COG0227), RpmE (COG0254), RpmF (COG0333), RpmG (COG0267), RpmH (COG0230), RpmI (COG0291), RpmJ (COG0257)

Pathway or system: Ribosome 50S subunit.
